A KEGG organism pathway
Organism: Aedes aegypti (yellow fever mosquito) (Eukaryotes > Animals > Insects > Diptera)
Genes are placed on KEGG's reference pathway by orthology. The organism may not use every step.

## Interactions and regulation (reference wiring, genes placed by orthology)
Key: -> activation, -| inhibition, => induced expression, =| repressed expression, --- binding, -+- dissociation, ..> indirect effect, -/- lost interaction, ... state change.
Trpgamma/trp --- inaD
inaD --- Eip63F-1 group (Eip63F-1, 110679323 [CALM], 5566170 [CALM], 5567130 [CALM], 5568504 [CALM], 5575645 [CALM], 5580239 [CALM]); trpl
Eip63F-1 group --- ninaC/5572723 [MYO3]
ninaC/5572723 [MYO3] --- 5565155 [ACTB_G1] group (5565155 [ACTB_G1], 5565156 [ACTB_G1], 5567309 [ACTB_G1], 5567310 [ACTB_G1], 5571832 [ACTB_G1], 5571971 [ACTB_G1], 5572985 [ACTB_G1], 5572986 [ACTB_G1], 5574526 [ACTB_G1])
norpA/Plc21C --- inaD
Pkc53E --- inaD
Arr2 --- ninaC/5572723 [MYO3]
Galphaq/Gbeta76C/Ggamma30A -> norpA/Plc21C
norpA/Plc21C -> Diacylglycerol; D-myo-Inositol 1,4,5-trisphosphate
Diacylglycerol -> Pkc53E
Pkc53E -> Trpgamma/trp (phosphorylation)
D-myo-Inositol 1,4,5-trisphosphate -> Itpr
CaMKII -| Arr2 (phosphorylation)
Arachidonate -> Trpgamma/trp
Calcium cation -> Pkc53E
Calcium cation --- Eip63F-1 group
Arr2 ... Arr2
Calcium cation ..> Trpgamma/trp

## Genes
Galphaq (5573467): guanine nucleotide-binding protein G(q) subunit alpha isoform X1 [K04634]
Gbeta76C (5570133): guanine nucleotide-binding protein subunit beta-2 [K07972]
Ggamma30A (5568246): guanine nucleotide-binding protein subunit gamma-e [K04547]
norpA (5571895): 1-phosphatidylinositol 4,5-bisphosphate phosphodiesterase isoform X2 [K05858; EC 3.1.4.11]
Plc21C (5572902): 1-phosphatidylinositol 4,5-bisphosphate phosphodiesterase classes I and II isoform X1 [K05858; EC 3.1.4.11]
Trpgamma (5565862): transient receptor potential-gamma protein isoform X1 [K04967]
trp (5566497): transient receptor potential protein isoform X1 [K04967]
trpl (5566698): transient-receptor-potential-like protein [K13803]
inaD (5569990): inactivation-no-after-potential D protein isoform X1 [K13804]
Pkc53E (5568580): protein kinase C, brain isozyme isoform X1 [K02677; EC 2.7.11.13]
110679323: calmodulin-beta-like [K02183]
5566170: calmodulin [K02183]
5567130: calmodulin-beta [K02183]
5568504: calmodulin isoform X2 [K02183]
5575645: calmodulin [K02183]
Eip63F-1 (5576419): calcium-binding protein E63-1 isoform X1 [K02183]
5580239: calmodulin [K02183]
ninaC (5564852): neither inactivation nor afterpotential protein C [K08834; EC 2.7.11.1]
5572723: myosin-IIIb isoform X7 [K08834; EC 2.7.11.1]
5565155: actin-87E [K05692]
5565156: actin-87E [K05692]
5567309: actin, indirect flight muscle [K05692]
5567310: actin-1-like [K05692]
5571832: actin, muscle [K05692]
5571971: actin, muscle-type A2 [K05692]
5572985: actin, indirect flight muscle [K05692]
5572986: actin-1 [K05692]
5574526: actin-5C [K05692]
Arr2 (5577143): arrestin homolog [K13805]
Itpr (5564815): inositol 1,4,5-trisphosphate receptor isoform X1 [K04958]
110681207: G protein-coupled receptor kinase 1-like [K00910; EC 2.7.11.15]
Gprk1 (5568458): G protein-coupled receptor kinase 1 [K00910; EC 2.7.11.15]
CaMKII (5578710): calcium/calmodulin-dependent protein kinase type II alpha chain [K04515; EC 2.7.11.17]
5563690: sn1-specific diacylglycerol lipase beta [K13806; EC 3.1.1.116]
inaE (5569559): uncharacterized protein LOC5569559 isoform X1 [K13806; EC 3.1.1.116]
rdgC (5577768): serine/threonine-protein phosphatase rdgC [K13807; EC 3.1.3.16]

This pathway is Phototransduction - fly - Aedes aegypti (yellow fever mosquito).
KEGG pathway aag04745
Class: Organismal Systems > Sensory system

Phototransduction is the process that converts the signal of light (photons) into a change of membrane potential in photoreceptor cells. Drosophila visual signaling is initiated with the activation of rhodopsin by light. Rhodopsin is composed of a protein, opsin, covalently linked to a chromophore, 3-hydroxy-11-cis-retinal. Upon absorption of a light photon the chromophore is isomerized from the 11-cis to the all-trans configuration which induces a structural change that activates the opsin. This photoconversion activates heterotrimeric Gq protein via GTP-GDP exchange, releasing the G(alpha)q subunit. G(alpha)q activates PLC, generating InsP3 and DAG from PIP2. DAG may further release polyunsaturated fatty acids (PUFAs) via action of DAG lipase. This reaction leads to the opening of cation-selective channels (trp and trpl genes) and causes the depolarization of the photoreceptor cells. The transduction proteins rhodopsin, G(alpha)q, PLC, PKC, TRP, and TRPL are coordinated by a polymer of INAD scaffold proteins.
